A KEGG organism pathway
Organism: Riemerella anatipestifer ATCC 11845 = DSM 15868 (Prokaryotes > Bacteria > Bacteroidota > Riemerella)
The steps and any description are KEGG's general ones. This genome's genes are matched to them by orthology.

Reactions:
- ADP-glucose => Amylose. ADP-glucose + Amylose <=> ADP + Amylose (R02421, EC 2.4.1.21). Catalysed by starch synthase: RA0C_1936.
- D-Glucose 1-phosphate <=> D-Glucose 6-phosphate (R08639, EC 5.4.2.2). Catalysed by phosphoglucomutase: RA0C_0919.
- D-Glucose => D-Glucose 6-phosphate. ATP + D-Glucose <=> ADP + D-Glucose 6-phosphate (R00299, EC 2.7.1.2). Catalysed by glucokinase: RA0C_1843; glucokinase: RA0C_1623.
- D-Glucose 6-phosphate <=> D-Fructose 6-phosphate (R00771, EC 5.3.1.9). Catalysed by glucose-6-phosphate isomerase: RA0C_1001.
- Starch => D-Glucose. Starch + H2O <=> D-Glucose + Starch (R01790, EC 3.2.1.3). Catalysed by glucan 1,4-alpha-glucosidase: RA0C_0229.
- Dextrin => D-Glucose. Dextrin + H2O <=> D-Glucose + Dextrin (R01791, EC 3.2.1.3). Catalysed by glucan 1,4-alpha-glucosidase: RA0C_0229.

Compounds on the reference map, across all species:
UDP-glucose; D-Glucose; D-Fructose 6-phosphate; Sucrose; D-Glucose 6-phosphate; D-Fructose; D-Glucose 1-phosphate; Cellobiose; Maltose; Isomaltose; Starch; Dextran; GDP-glucose; ADP-glucose; CDP-glucose; beta-D-Glucose 1-phosphate; alpha,alpha'-Trehalose 6-phosphate; Amylose; Dextrin; Cellulose; beta-D-Glucoside; 1,3-beta-D-Glucan; Cyclomaltodextrin; alpha,alpha-Trehalose; alpha-D-Glucose 1,6-bisphosphate; Levanbiose; Cellodextrin; Maltodextrin; Sucrose 6'-phosphate; Maltose 6'-phosphate; (2,1-beta-D-Fructosyl)n; 6-Phospho-beta-D-glucosyl-(1,4)-D-glucose; 3-Ketosucrose; Levan; 1-alpha-D-[(1->4)-alpha-D-Glucosyl](n-1)-alpha-D-glucopyranoside; Sucrose 6-phosphate; alpha-Maltose 1-phosphate

This pathway is Starch and sucrose metabolism - Riemerella anatipestifer ATCC 11845 = DSM 15868.
KEGG pathway rai00500
Class: Metabolism > Carbohydrate metabolism

Related pathways:
- Glycolysis / Gluconeogenesis; Amino sugar and nucleotide sugar metabolism
